Gluconeogenesis in Ameiurus melas

Class: Carbohydrate biosynthesis. Proteins placed by automatic annotation (unreviewed entries).

Member: fructose-bisphosphatase (EC 3.1.3.11). Genes: AMELA_G00236900 (A0A7J5ZUB0), AMELA_G00238720 (A0A7J5ZV32), AMELA_G00238730 (A0A7J5ZWT3)
  beta-D-fructose 1,6-bisphosphate + H2O = beta-D-fructose 6-phosphate + phosphate [RHEA:11064]
Member: glucose-6-phosphatase (EC 3.1.3.9). Genes: AMELA_G00116850 (A0A7J6ATS4)
  D-glucose 6-phosphate + H2O = D-glucose + phosphate [RHEA:16689]
Member: triose-phosphate isomerase (EC 5.3.1.1); methylglyoxal synthase (EC 4.2.3.3). Genes: AMELA_G00082200 (A0A7J6B067)
  D-glyceraldehyde 3-phosphate = dihydroxyacetone phosphate [RHEA:18585]
  dihydroxyacetone phosphate = methylglyoxal + phosphate [RHEA:17937]
Member: pyruvate carboxylase (EC 6.4.1.1). Genes: AMELA_G00063020 (A0A7J6B2A5)
  hydrogencarbonate + pyruvate + ATP = oxaloacetate + ADP + phosphate + H(+) [RHEA:20844]
Other members. Genes: AMELA_G00116860 (A0A7J6AR23), AMELA_G00117880 (A0A7J6AV40), AMELA_G00071260 (A0A7J6AZU4)
